# Naphthalene degradation - Candidatus Nitrosotenuis cloacae
KEGG pathway tah00626
Organism: Candidatus Nitrosotenuis cloacae (Prokaryotes > Archaea > Nitrososphaerota > Nitrosotenuis)
The steps and any description are KEGG's general ones. This genome's genes are matched to them by orthology.
Class: Metabolism > Xenobiotics biodegradation and metabolism

Reactions
1-Hydroxymethylnaphthalene => 1-Naphthaldehyde. 1-Hydroxymethylnaphthalene + NAD+ <=> 1-Naphthaldehyde + NADH + H+ (R06917, EC 1.1.1.1). Catalysed by alcohol dehydrogenase, propanol-preferring: SU86_003485, SU86_000205.
(2-Naphthyl)methanol => 2-Naphthaldehyde. (2-Naphthyl)methanol + NAD+ <=> 2-Naphthaldehyde + NADH + H+ (R06927, EC 1.1.1.1). Catalysed by alcohol dehydrogenase, propanol-preferring: SU86_003485, SU86_000205.
